Ubiquinone biosynthesis in Parasitella parasitica

Class: Cofactor biosynthesis. Proteins placed by automatic annotation (unreviewed entries).

Member: 2-methoxy-6-polyprenyl-1,4-benzoquinol methylase (EC 2.1.1.201). Genes: PARPA_00697.1 scaffold 1031 (A0A0B7MVX3)
  a 2-methoxy-6-(all-trans-polyprenyl)benzene-1,4-diol + S-adenosyl-L-methionine = a 5-methoxy-2-methyl-3-(all-trans-polyprenyl)benzene-1,4-diol + S-adenosyl-L-homocysteine + H(+) [RHEA:28286]
Member: 3-demethylubiquinol 3-O-methyltransferase (EC 2.1.1.64); polyprenyldihydroxybenzoate methyltransferase (EC 2.1.1.114). Genes: PARPA_11611.1 scaffold 44482 (A0A0B7NP56)
  a 3-demethylubiquinol + S-adenosyl-L-methionine = a ubiquinol + S-adenosyl-L-homocysteine + H(+) [RHEA:44380]
  a 3-demethylubiquinone + S-adenosyl-L-methionine = a ubiquinone + S-adenosyl-L-homocysteine [RHEA:81215]
  a 3,4-dihydroxy-5-(all-trans-polyprenyl)benzoate + S-adenosyl-L-methionine = a 4-hydroxy-3-methoxy-5-(all-trans-polyprenyl)benzoate + S-adenosyl-L-homocysteine + H(+) [RHEA:44452]
Member: 4-hydroxybenzoate polyprenyltransferase (EC 2.5.1.39). Genes: PARPA_13877.1 scaffold 47386 (A0A0B7NLS6)
  an all-trans-polyprenyl diphosphate + 4-hydroxybenzoate = a 4-hydroxy-3-(all-trans-polyprenyl)benzoate + diphosphate [RHEA:44504]
Member: 3-demethoxyubiquinol 3-hydroxylase (EC 1.14.99.60). Genes: PARPA_04287.1 scaffold 12477 (A0A0B7MWZ8), PARPA_12076.1 scaffold 44939 (A0A0B7NGV4)
  a 5-methoxy-2-methyl-3-(all-trans-polyprenyl)benzene-1,4-diol + AH2 + O2 = a 3-demethylubiquinol + A + H2O [RHEA:50908]
Member: 4-hydroxy-3-methoxy-5-polyprenylbenzoate decarboxylase (EC 4.1.1.130). Genes: PARPA_10351.1 scaffold 40090 (A0A0B7NFB5)
  a 4-hydroxy-3-methoxy-5-(all-trans-polyprenyl)benzoate + H(+) = a 2-methoxy-6-(all-trans-polyprenyl)phenol + CO2 [RHEA:81179]
Member: 2-methoxy-6-polyprenylphenol 4-hydroxylase (EC 1.14.15.46); 4-hydroxy-3-polyprenylbenzoate 5-hydroxylase (EC 1.14.15.45). Genes: PARPA_08987.1 scaffold 35302 (A0A0B7NHD4)
  a 2-methoxy-6-(all-trans-polyprenyl)phenol + 2 reduced [2Fe-2S]-[ferredoxin] + O2 + 2 H(+) = a 2-methoxy-6-(all-trans-polyprenyl)benzene-1,4-diol + 2 oxidized [2Fe-2S]-[ferredoxin] + H2O [RHEA:81183]
  a 4-hydroxy-3-(all-trans-polyprenyl)benzoate + 2 reduced [2Fe-2S]-[ferredoxin] + O2 + 2 H(+) = a 3,4-dihydroxy-5-(all-trans-polyprenyl)benzoate + 2 oxidized [2Fe-2S]-[ferredoxin] + H2O [RHEA:81195]
Other members. Genes: PARPA_06892.1 scaffold 25067 (A0A0B7N3K5)
